Aromatic Compounds Degradation, B Ketoadipate pathway in Stackebrandtia nassauensis DSM 44728
Subsystem of EMBL GEMs Stackebrandtia nassauensis DSM 44728, a genome-scale metabolic model of Stackebrandtia nassauensis DSM 44728. It holds 8 reactions and 8 genes.
The model file names no subsystems; reactions are grouped by the subsystem or pathway that their identifiers have in BiGG, VMH, KEGG or MetaCyc, so a group may be only a fragment of its pathway.

- 4-Hydroxybenzoate + H+ + NADPH + O2 => H2O + NADP+ + 3,4-Dihydroxybenzoate in the cytosol. 4 hydroxybenzoate NADPHoxygen oxidoreductase  3 hydroxylating (EC 1.14.13.33), encoded by WP_013017881.1.
- O2 + 3,4-Dihydroxybenzoate => 2 H+ + Cis,cis-Butadiene-1,2,4-tricarboxylate in the cytosol. Protocatechuate 3 4 dioxygenase (EC 1.13.11.3), encoded by WP_013017583.1 and WP_013017584.1.
- H+ + Cis,cis-Butadiene-1,2,4-tricarboxylate => 4-Carboxymuconolactone in the cytosol. MUCCY kt (EC 5.5.1.2), encoded by WP_013017582.1.
- H+ + 4-Carboxymuconolactone => CO2 + 5-Oxo-4,5-dihydrofuran-2-acetate in the cytosol. 4CMLCL kt (EC 4.1.1.44), encoded by WP_013017580.1.
- H2O + 5-Oxo-4,5-dihydrofuran-2-acetate => H+ + 3-Oxoadipate in the cytosol. 3-oxoadipate enol-lactone hydrolase (EC 3.1.1.24), encoded by WP_013017581.1.
- 3-Dehydroshikimate => H2O + 3,4-Dihydroxybenzoate in the cytosol. Dehydroshikimate dehydratase (EC 4.2.1.118), encoded by WP_013020301.1.
- H2O + NAD+ + Vanillin => 2 H+ + NADH + Vanillate in the cytosol. VanillinNAD oxidoreductase (EC 1.2.1.67), encoded by WP_013017587.1.
- H+ + NADH + O2 + Vanillate => Formaldehyde + H2O + NAD+ + 3,4-Dihydroxybenzoate in the cytosol. Vanillateoxygen oxidoreductase  demethylating (EC 1.14.13.82), no gene assigned.